# Protein biosynthesis > organelle machinery > plastidial ribosome > small ribosomal subunit proteome > component psRPS1

Organism: Avicennia marina
Source: MapMan bin assignment (PLAZA 5.0)

Genes assigned to this bin (2):
- MSTRG.10175
- MSTRG.24833

Identifier: 17.7.2.2.1
Parent bin: Protein biosynthesis > organelle machinery > plastidial ribosome > small ribosomal subunit proteome
